Organism: Anthoceros agrestis
Source: MapMan bin assignment (PLAZA 5.0)

Genes assigned to this bin (1):
- AagrBONN_evm.TU.Sc2ySwM_117.3585

MapMan bin: Protein biosynthesis > translation initiation > Pre-Initiation Complex (PIC) module > eIF3 mRNA-to-PIC binding complex > component eIF3m
Identifier: 17.4.1.3.13
Parent bin: Protein biosynthesis > translation initiation > Pre-Initiation Complex (PIC) module > eIF3 mRNA-to-PIC binding complex
